# Cytoskeleton organisation > microfilament network > actin-membrane compartment interaction > NET-type actin-membrane nexus protein families

Organism: Brassica rapa
Source: MapMan bin assignment (PLAZA 5.0)

Cytoskeleton organisation > microfilament network > actin-membrane compartment interaction > NET-type actin-membrane nexus protein families > actin-binding protein (NET1) (6):
- BraA01t03373Z
- BraA05t21480Z
- BraA10t42447Z
- BraA09t35859Z
- BraA01t02193Z
- BraA09t42172Z

Cytoskeleton organisation > microfilament network > actin-membrane compartment interaction > NET-type actin-membrane nexus protein families > actin-binding protein (NET2) (5):
BraA01t02958Z BraA04t17335Z BraA06t23851Z BraA09t41134Z BraA10t44759Z

Cytoskeleton organisation > microfilament network > actin-membrane compartment interaction > NET-type actin-membrane nexus protein families > actin-binding protein (NET3) (2):
BraA09t42166Z BraA10t42473Z

Cytoskeleton organisation > microfilament network > actin-membrane compartment interaction > NET-type actin-membrane nexus protein families > actin-binding protein (NET4) (6):
- BraA03t10542Z
- BraA04t17850Z
- BraA02t05854Z
- BraA03t10984Z
- BraA10t43631Z
- BraA03t09586Z

Identifier: 20.2.5.1
Parent bin: Cytoskeleton organisation > microfilament network > actin-membrane compartment interaction
Child terms with annotated genes: Cytoskeleton organisation > microfilament network > actin-membrane compartment interaction > NET-type actin-membrane nexus protein families > actin-binding protein (NET1) (6); Cytoskeleton organisation > microfilament network > actin-membrane compartment interaction > NET-type actin-membrane nexus protein families > actin-binding protein (NET2) (5); Cytoskeleton organisation > microfilament network > actin-membrane compartment interaction > NET-type actin-membrane nexus protein families > actin-binding protein (NET3) (2); Cytoskeleton organisation > microfilament network > actin-membrane compartment interaction > NET-type actin-membrane nexus protein families > actin-binding protein (NET4) (6)
